Organism: Ureibacillus sinduriensis BLB-1 = JCM 15800. Proteins placed by automatic annotation (unreviewed entries).

Sub-pathway: heme A from heme O
Step 1 of 1: heme a synthase (EC 1.17.99.9). Genes: ctaA (CD33_17310, A0A0A3HU33)
  Fe(II)-heme o + 2 A + H2O = Fe(II)-heme a + 2 AH2 [RHEA:63388]

Pathway: heme A biosynthesis (porphyrin-containing compound metabolism) in Ureibacillus sinduriensis BLB-1 = JCM 15800.
